# One carbon pool by folate - Tenacibaculum maritimum
KEGG pathway tmar00670
Organism: Tenacibaculum maritimum (Prokaryotes > Bacteria > Bacteroidota > Tenacibaculum)
The steps and any description are KEGG's general ones. This genome's genes are matched to them by orthology.
Class: Metabolism > Metabolism of cofactors and vitamins

[C1-unit interconversion, prokaryotes (module M00140, complete in this genome)]
1. Tetrahydrofolate <=> 5,10-Methylenetetrahydrofolate. 5,10-Methylenetetrahydrofolate + Glycine + H2O <=> Tetrahydrofolate + L-Serine (R00945, EC 2.1.2.1). Catalysed by glycine hydroxymethyltransferase: glyA (MARIT_1576).
2. 5,10-Methylenetetrahydrofolate <=> 5,10-Methenyltetrahydrofolate. 5,10-Methylenetetrahydrofolate + NADP+ <=> 5,10-Methenyltetrahydrofolate + NADPH (R01220, EC 1.5.1.5). Catalysed by methylenetetrahydrofolate dehydrogenase (NADP+) / methenyltetrahydrofolate cyclohydrolase: folD (MARIT_1323).
3. 5,10-Methenyltetrahydrofolate <=> 10-Formyltetrahydrofolate. 5,10-Methenyltetrahydrofolate + H2O <=> 10-Formyltetrahydrofolate + H+ (R01655, EC 3.5.4.9). Catalysed by methylenetetrahydrofolate dehydrogenase (NADP+) / methenyltetrahydrofolate cyclohydrolase: folD.
4. 10-Formyltetrahydrofolate <=> Tetrahydrofolate. Tetrahydrofolate + Formate + ATP <=> ADP + Orthophosphate + 10-Formyltetrahydrofolate (R00943, EC 6.3.4.3). Catalysed by formate--tetrahydrofolate ligase: fhs (MARIT_2571).

[Further reactions]
* 5-Methyltetrahydrofolate <=> Tetrahydrofolate. 5-Methyltetrahydrofolate + L-Homocysteine <=> Tetrahydrofolate + L-Methionine (R00946, EC 2.1.1.13). Catalysed by 5-methyltetrahydrofolate--homocysteine methyltransferase: metHa (MARIT_2616), metHb (MARIT_2617).
* Tetrahydrofolate <=> 5,10-Methylenetetrahydrofolate. [Protein]-S8-aminomethyldihydrolipoyllysine + Tetrahydrofolate <=> Dihydrolipoylprotein + 5,10-Methylenetetrahydrofolate + Ammonia (R04125, EC 2.1.2.10). Catalysed by glycine cleavage system T protein (aminomethyltransferase): gcvT (MARIT_1765).
* 5,10-Methylenetetrahydrofolate <=> Dihydrofolate. dUMP + 5,10-Methylenetetrahydrofolate <=> Dihydrofolate + dTMP (R02101, EC 2.1.1.45). Catalysed by thymidylate synthase: thyA (MARIT_2866).
* Dihydrofolate <=> Tetrahydrofolate. Tetrahydrofolate + NAD+ <=> Dihydrofolate + NADH + H+ (R00936, EC 1.5.1.3). Catalysed by dihydrofolate reductase: dfrA (MARIT_2867).
* Dihydrofolate <=> Tetrahydrofolate. Tetrahydrofolate + NADP+ <=> Dihydrofolate + NADPH + H+ (R00939, EC 1.5.1.3). Catalysed by dihydrofolate reductase: dfrA.
* 5,10-Methylenetetrahydrofolate => 5-Methyltetrahydrofolate. 5-Methyltetrahydrofolate + NAD+ <=> 5,10-Methylenetetrahydrofolate + NADH + H+ (R07168, EC 1.5.1.54). Catalysed by methylenetetrahydrofolate reductase (NADH): metF (MARIT_2618).
* 5,10-Methenyltetrahydrofolate => Folinic acid. Folinic acid <=> 5,10-Methenyltetrahydrofolate + H2O (R02300, EC 2.1.2.10). Catalysed by glycine cleavage system T protein (aminomethyltransferase): gcvT.
* Folinic acid => 5,10-Methenyltetrahydrofolate. ATP + Folinic acid + H+ <=> ADP + Orthophosphate + 5,10-Methenyltetrahydrofolate (R02301, EC 6.3.3.2). Catalysed by 5-formyltetrahydrofolate cyclo-ligase: MARIT_0676.
* 5,10-Methenyltetrahydrofolate => Tetrahydrofolate. 5'-Phosphoribosylglycinamide + 5,10-Methenyltetrahydrofolate + H2O <=> 5'-Phosphoribosyl-N-formylglycinamide + Tetrahydrofolate (R04326, EC 2.1.2.2). Catalysed by phosphoribosylglycinamide formyltransferase 1: MARIT_0333.
* 10-Formyltetrahydrofolate => Tetrahydrofolate. L-Methionyl-tRNA + 10-Formyltetrahydrofolate <=> Tetrahydrofolate + N-Formylmethionyl-tRNA (R03940, EC 2.1.2.9). Catalysed by methionyl-tRNA formyltransferase: fmt (MARIT_1405).
* 10-Formyltetrahydrofolate <=> Tetrahydrofolate. 10-Formyltetrahydrofolate + 5'-Phosphoribosylglycinamide <=> Tetrahydrofolate + 5'-Phosphoribosyl-N-formylglycinamide (R04325, EC 2.1.2.2). Catalysed by phosphoribosylglycinamide formyltransferase 1: MARIT_0333.
* 10-Formyltetrahydrofolate <=> Tetrahydrofolate. 10-Formyltetrahydrofolate + 1-(5'-Phosphoribosyl)-5-amino-4-imidazolecarboxamide <=> Tetrahydrofolate + 1-(5'-Phosphoribosyl)-5-formamido-4-imidazolecarboxamide (R04560, EC 2.1.2.3). Catalysed by phosphoribosylaminoimidazolecarboxamide formyltransferase / IMP cyclohydrolase: purH (MARIT_0605).
* Folate => Tetrahydrofolate. Tetrahydrofolate + 2 NAD+ <=> Folate + 2 NADH + 2 H+ (R00937, EC 1.5.1.3). Catalysed by dihydrofolate reductase: dfrA.
* Folate => Tetrahydrofolate. Tetrahydrofolate + 2 NADP+ <=> Folate + 2 NADPH + 2 H+ (R00940, EC 1.5.1.3). Catalysed by dihydrofolate reductase: dfrA.
* Folate <=> Dihydrofolate. Dihydrofolate + NAD+ <=> Folate + NADH + H+ (R02235, EC 1.5.1.3). Catalysed by dihydrofolate reductase: dfrA.
* Folate <=> Dihydrofolate. Dihydrofolate + NADP+ <=> Folate + NADPH + H+ (R02236, EC 1.5.1.3). Catalysed by dihydrofolate reductase: dfrA.

[Modules complete in this genome]
* Methionine degradation (M00035)
* C1-unit interconversion, prokaryotes (M00140)
* Glycine cleavage system (M00621)
